# Vesicle trafficking > post-Golgi trafficking > vacuolar protein sorting > lytic vacuole sorting receptor (VSR)

Organism: Petunia axillaris
Source: MapMan bin assignment (PLAZA 5.0)

Genes assigned to this bin (4):
Peaxi162Scf00732g00251, Peaxi162Scf01238g00114, Peaxi162Scf00016g02846, Peaxi162Scf00036g00178

Identifier: 22.3.3.1
Parent bin: Vesicle trafficking > post-Golgi trafficking > vacuolar protein sorting
